Carnitine metabolism in Paraburkholderia steynii

Class: Amine and polyamine metabolism. Proteins placed by automatic annotation (unreviewed entries).

Member: carnitine 3-dehydrogenase (EC 1.1.1.108). Genes: BZM27_30625 (A0A4R0XI24), SAMN04487926_12869 (A0A7Z7BE16)
  carnitine + NAD(+) = 3-dehydrocarnitine + NADH + H(+) [RHEA:19265]
